One subsystem of EMBL GEMs Verminephrobacter aporrectodeae subsp tuberculatae At4, a genome-scale metabolic model of Verminephrobacter aporrectodeae subsp tuberculatae At4: 3 reactions and 1 gene.
The model file names no subsystems; reactions are grouped by the subsystem or pathway that their identifiers have in BiGG, VMH, KEGG or MetaCyc, so a group may be only a fragment of its pathway.

1. Cyanate transport via proton symport
   Cyanate [extracellular space] + H+ [extracellular space] => Cyanate [cytosol] + H+ [cytosol]
   Genes: WP_010108169.1

2. D-galactarte transport via proton symport, reversible
   D-Galactarate [extracellular space] + H+ [extracellular space] <=> D-Galactarate [cytosol] + H+ [cytosol]

3. D-glucarate transport via proton symport, reversible
   D-Glucarate [extracellular space] + H+ [extracellular space] <=> D-Glucarate [cytosol] + H+ [cytosol]

Subsystem: Putative Transporters